Organism: Petrimonas mucosa. Proteins placed by automatic annotation (unreviewed entries).

Sub-pathway: L-tryptophan from chorismate
Step 3 of 5: phosphoribosylanthranilate isomerase (EC 5.3.1.24). Genes: trpF (ING2E5A_0501, A0A1G4G4H6)
  N-(5-phospho-beta-D-ribosyl)anthranilate = 1-(2-carboxyphenylamino)-1-deoxy-D-ribulose 5-phosphate [RHEA:21540]
Step 4 of 5: indole-3-glycerol-phosphate synthase (EC 4.1.1.48). Genes: trpC (ING2E5A_0502, A0A1G4G479)
  1-(2-carboxyphenylamino)-1-deoxy-D-ribulose 5-phosphate + H(+) = (1S,2R)-1-C-(indol-3-yl)glycerol 3-phosphate + CO2 + H2O [RHEA:23476]
Step 5 of 5: tryptophan synthase (EC 4.2.1.20). Genes: trpB (ING2E5A_0506, A0A1G4G496), trpA (ING2E5A_0500, A0A1G4G4E2), trpB2 (ING2E5A_1746, A0A1G4G7S7)
  (1S,2R)-1-C-(indol-3-yl)glycerol 3-phosphate + L-serine = D-glyceraldehyde 3-phosphate + L-tryptophan + H2O [RHEA:10532]

Pathway: L-tryptophan biosynthesis (amino-acid biosynthesis) in Petrimonas mucosa.
